Organism: Citrus clementina
Source: MapMan bin assignment (PLAZA 5.0)

Genes assigned to this bin (5):
LOC18045561 LOC18034944 LOC18045394 LOC18045562 LOC18050790

MapMan bin: Lipid metabolism > lipid degradation > phospholipase activities > phospholipase C activities > phospholipase C (nPLC)
Identifier: 5.7.2.3.1
Parent bin: Lipid metabolism > lipid degradation > phospholipase activities > phospholipase C activities
